phosphate acquisition

Organism: Nelumbo nucifera
Source: SacredlotusCyc enzyme list, placed on PMN pathways by enzyme name (computationally predicted pathway/genome database)

Identifier: PWY-6348
Pathway class: Phosphorus Compound Metabolism
Evidence in the reference record: computational

Summary (from the reference record of this pathway):
General Background Plant growth and development requires macro and micronutrients, some of which are available only from external sources like the soil in which they grow. Phosphorous is one such essential macronutrient, it is usually absorbed and utilized by the plants in the form of phosphate (also known as inorganic phosphate, or Pi) [PMID 18713395]. Many soils are deficient in phosphate, leading to phosphate starvation for plants growing in them. Plants develop several strategies to overcome phosphate limitation, including morphological, biochemical and physiological responses to enhance the acquisition of this vital macronutrient. These combined responses enhance the chances of plants to survive the prospects of phosphate starvation. Due to continous leaching, ancient soils are known to become limited in the availability of phosphate. Once absorbed, the phosphate is utilized inside the cells at optimum cellular concentration for the various developmental and biochemical processes. Phosphate acquisition is a complicated process and has various modified routes. The phosphate homeostasis is maintained by acquisition, limited consumption and effective recycling, when the supply and demand is not equitable. The molecular basis for these strategies is being studied in a number of species [PMID 19168668]. The Gulf Ryegrass is an ideal model plant as it hyperaccumulates phosphate utilizing multiple acquisition and mobilization systems under varying phosphate regimes [PMID 1882180]. In some plants the chief enzymes that partcipate in the transport and recycling of phosphate are developmentally regulated [PMID 12021284]. About This Pathway The Purple Acid Phosphatases (PAP's) are said to play a role in phosphate salvaging when cells are depleted or starved of phosphate and under oxidative stress. Thus PAP's are crucial for the cellular metabolism and energy transduction processes. PAP's have also been isolated from mammalian and fungal sources, although the physiological function of these enzymes has yet to be established [PMID 10510276]. Genes encoding such enzymes are also present in some bacteria, including cyanobacteria, but their role is not clear. It has been suggested that they prevent damage caused by generated by invaded host cells (mycobacteria) or by the light-harvesting complex (cyanobacteria) [PMID 11024303]. However, the enzyme of Burkholderia cenocepacia J2315 is induced by lack of phosphate and excreted from the cell, suggesting it may be involved in phosphate acquisition [PMID 19376213]. The PAP enzymes may exist in two forms: the inactive purple form, where the redox-active iron is in the ferric state, and the active pink form, where the iron is reduced to the ferrous state.The PAP's are expressed in a tissue specific manner and often exist as isozymes [PMID 16244908, 15375722]. The isozymes exhibit variation in molecular structure, substrate specficity and localization. Some PAP's, such as alkaline peroxidase / purple acid phosphatase from Solanum lycopersicum, are multifunctional enzymes that have both a purple acid phosphatase and an alkaline peroxidase function. These enzymes are hypothesized to function in the production of reactive oxygen species (ROS) [PMID 12473124]. The phosphatase and oxygen radical-generating activities of PAP's are functionally independent, similar to those of mammalian PAP [PMID 11890682].

Reaction steps:
1. a phosphate monoester + H2O => an alcohol + phosphate (EC 3.1.3.2; ACID-PHOSPHATASE-RXN)
   enzyme: acid phosphatase / phosphotransferase, encoded by LOC104586216, LOC104598371, LOC104598372, LOC104598436, LOC104592522, LOC104586922, LOC104610906, LOC104612994, LOC104587953, LOC104602149, LOC104588310, LOC104588372, LOC104591321, LOC104591735, LOC104602789, LOC104604463, LOC104607263, LOC104607330, LOC104604830, LOC104610468, LOC104596377, LOC104607260, LOC104607262, LOC104607326, LOC104607327, LOC104607559, LOC104607708, LOC104607709, LOC104586011, LOC104592026, LOC104586150

Genes (31): LOC104586216, LOC104598371, LOC104598372, LOC104598436, LOC104592522, LOC104586922, LOC104610906, LOC104612994, LOC104587953, LOC104602149, LOC104588310, LOC104588372, LOC104591321, LOC104591735, LOC104602789, LOC104604463, LOC104607263, LOC104607330, LOC104604830, LOC104610468, LOC104596377, LOC104607260, LOC104607262, LOC104607326, LOC104607327, LOC104607559, LOC104607708, LOC104607709, LOC104586011, LOC104592026, LOC104586150
